Glutathione metabolism in unclassified Coriobacteriia (metagenomic species pangenome msp_0518)
Subsystem of Gut microbiome atlas model msp_0518, a genome-scale metabolic model of unclassified Coriobacteriia (metagenomic species pangenome msp_0518). It holds 7 reactions.
The model file names no subsystems; reactions are grouped by the subsystem or pathway that their identifiers have in BiGG, VMH, KEGG or MetaCyc, so a group may be only a fragment of its pathway.

1. Isocitrate:NADP+ oxidoreductase (decarboxylating) (rxn00198), EC 1.1.1.42
   NADP + Isocitrate → NADPH + CO2 + 2-Oxoglutarate  (cytosol)

2. glutathione hydralase (periplasmic) (rxn00350), EC 2.3.2.2, 3.4.11.4
   H2O + GSH ⇌ L-Glutamate + Cys-Gly  (cytosol)

3. L-Glutamate:L-cysteine gamma-ligase (ADP-forming) (rxn00646), EC 6.3.2.2
   ATP + L-Glutamate + L-Cysteine → ADP + Phosphate + H+ + gamma-Glutamylcysteine  (cytosol)

4. (5-L-Glutamyl)-L-amino-acid 5-glutamyltransferase (cyclizing) (rxn01981), EC 2.3.2.4
   gamma-Glutamylcysteine → L-Cysteine + 5-Oxoproline  (cytosol)

5. membrane alanyl aminopeptidase (rxn00650), EC 3.4.11.2, 3.4.11.1, 3.4.11.23, 3.4.13.3
   H2O + Cys-Gly ⇌ Glycine + L-Cysteine  (cytosol)

6. (5-L-Glutamyl)-L-amino-acid 5-glutamyltransferase (cyclizing) (rxn06472), EC 2.3.2.4
   (5-L-Glutamyl)-L-amino acid → 5-Oxoproline + L-Amino acid  (cytosol)

7. S-adenosylmethioninamine:cadaverine 3-aminopropyltransferase (rxn12049), EC 2.5.1.16
   S-Adenosylmethioninamine + Cadaverine → H+ + 5-Methylthioadenosine + Aminopropylcadaverine  (cytosol)